Pathway: Vitamin B6 metabolism - Piscinibacter gummiphilus
KEGG pathway rgu00750
Organism: Piscinibacter gummiphilus (Prokaryotes > Bacteria > Betaproteobacteria > Piscinibacter)
Derived from the reference map by orthology, which does not show that the pathway is active here.
Class: Metabolism > Metabolism of cofactors and vitamins

## Pyridoxal phosphate biosynthesis, erythrose-4P => pyridoxal-P (module M00124, partly present)
1) D-Erythrose 4-phosphate <=> 4-Phospho-D-erythronate. Reaction R01825. No gene is listed for this step.
2) 4-Phospho-D-erythronate <=> 2-Oxo-3-hydroxy-4-phosphobutanoate. Reaction R04210. No gene is listed for this step.
3) 2-Oxo-3-hydroxy-4-phosphobutanoate <=> O-Phospho-4-hydroxy-L-threonine. O-Phospho-4-hydroxy-L-threonine + 2-Oxoglutarate <=> 2-Oxo-3-hydroxy-4-phosphobutanoate + L-Glutamate (R05085, EC 2.6.1.52). Catalysed by phosphoserine aminotransferase: A4W93_08200.
4) O-Phospho-4-hydroxy-L-threonine => 2-Amino-3-oxo-4-phosphonooxybutyrate. O-Phospho-4-hydroxy-L-threonine + NAD+ <=> 2-Amino-3-oxo-4-phosphonooxybutyrate + NADH + H+ (R05681, EC 1.1.1.262). Catalysed by 4-hydroxythreonine-4-phosphate dehydrogenase: A4W93_21845.
5) 2-Amino-3-oxo-4-phosphonooxybutyrate => 3-Amino-2-oxopropyl phosphate. 2-Amino-3-oxo-4-phosphonooxybutyrate <=> 3-Amino-2-oxopropyl phosphate + CO2 (R07406, EC 1.1.1.262). Catalysed by 4-hydroxythreonine-4-phosphate dehydrogenase: A4W93_21845.
6) 3-Amino-2-oxopropyl phosphate => Pyridoxine phosphate. 3-Amino-2-oxopropyl phosphate + 1-Deoxy-D-xylulose 5-phosphate <=> Pyridoxine phosphate + Orthophosphate + 2 H2O (R05838, EC 2.6.99.2). Catalysed by pyridoxine 5-phosphate synthase: A4W93_23315.
7) Pyridoxine phosphate => Pyridoxal phosphate. Pyridoxine phosphate + Oxygen <=> Hydrogen peroxide + Pyridoxal phosphate (R00278, EC 1.4.3.5). Catalysed by pyridoxamine 5'-phosphate oxidase: A4W93_19680.

## Further reactions
- O-Phospho-4-hydroxy-L-threonine => 4-Hydroxy-L-threonine. O-Phospho-4-hydroxy-L-threonine + H2O <=> 4-Hydroxy-L-threonine + Orthophosphate (R05086, EC 4.2.3.1). Catalysed by threonine synthase: A4W93_15705.
- Pyridoxine <=> Pyridoxal. Pyridoxine + Oxygen <=> Pyridoxal + Hydrogen peroxide (R01711, EC 1.4.3.5). Catalysed by pyridoxamine 5'-phosphate oxidase: A4W93_19680.
- Pyridoxamine phosphate => Pyridoxal phosphate. Pyridoxamine phosphate + H2O + Oxygen <=> Pyridoxal phosphate + Ammonia + Hydrogen peroxide (R00277, EC 1.4.3.5). Catalysed by pyridoxamine 5'-phosphate oxidase: A4W93_19680.
- Pyridoxamine <=> Pyridoxal. Pyridoxamine + H2O + Oxygen <=> Pyridoxal + Ammonia + Hydrogen peroxide (R01710, EC 1.4.3.5). Catalysed by pyridoxamine 5'-phosphate oxidase: A4W93_19680.
